EMBL GEMs Thermobifida cellulosilytica TB100: Transport, extracellular
Organism: Thermobifida cellulosilytica TB100
27 reactions and 15 genes.
The model file names no subsystems; reactions are grouped by the subsystem or pathway that their identifiers have in BiGG, VMH, KEGG or MetaCyc, so a group may be only a fragment of its pathway.

- Acetaldehyde [extracellular space] <-> Acetaldehyde [cytosol]. Acetaldehyde reversible transport, spontaneous (no gene).
- L-Alanine [extracellular space] + H+ [extracellular space] <-> L-Alanine [cytosol] + H+ [cytosol]. L alanine reversible transport via proton symport, encoded by WP_068758213.1.
- L-Alanine [extracellular space] + Sodium [extracellular space] -> L-Alanine [cytosol] + Sodium [cytosol]. Alanine-Sodium symporter, encoded by WP_068758213.1.
- D Arabinose [extracellular space] <-> D Arabinose [cytosol]. D arabinose reversible transport, no gene assigned.
- L-Arginine [extracellular space] + H+ [extracellular space] -> L-Arginine [cytosol] + H+ [cytosol]. L arganine reversible transport via proton symport, encoded by WP_068754675.1.
- Benzoate [extracellular space] <-> Benzoate [cytosol]. Benzoate transport (diffusion), spontaneous (no gene).
- Choline [extracellular space] + H+ [extracellular space] <-> Choline [cytosol] + H+ [cytosol]. Choline transport via proton symport, encoded by WP_083948000.1.
- CO2 [extracellular space] <-> CO2 [cytosol]. CO2 transporter via diffusion, spontaneous (no gene).
- ATP [cytosol] + H2O [cytosol] + Deoxyribose [extracellular space] -> ADP [cytosol] + H+ [cytosol] + Phosphate [cytosol] + Deoxyribose [cytosol]. Deoxyribose transport via ABC system, no gene assigned.
- Glycine [extracellular space] + H+ [extracellular space] <-> Glycine [cytosol] + H+ [cytosol]. Glycine reversible transport via proton symport, encoded by WP_068758213.1.
- Guanine [extracellular space] + H+ [extracellular space] -> Guanine [cytosol] + H+ [cytosol]. Guanine reversible transport via proton symport, encoded by WP_083947995.1.
- H2O [extracellular space] <-> H2O [cytosol]. H2O transport via diffusion, spontaneous (no gene).
- Hydrogen sulfide [extracellular space] <-> Hydrogen sulfide [cytosol]. H2St, spontaneous (no gene).
- H+ [extracellular space] + Hypoxanthine [extracellular space] -> H+ [cytosol] + Hypoxanthine [cytosol]. Hypoxanthine reversible transport via proton symport, encoded by WP_083947995.1.
- H+ [extracellular space] + L-Idonate [extracellular space] <-> H+ [cytosol] + L-Idonate [cytosol]. L-idonate transport via proton symport, reversible (EC 3.6.3), no gene assigned.
- H+ [extracellular space] + Potassium [extracellular space] -> H+ [cytosol] + Potassium [cytosol]. Potassium reversible transport  via proton symport, encoded by WP_068758248.1 or (WP_068758247.1 and WP_068758248.1).
- Methanol [extracellular space] <-> Methanol [cytosol]. Methanol diffusion, no gene assigned.
- Sodium [cytosol] + H+ [extracellular space] -> H+ [cytosol] + Sodium [extracellular space]. Sodium proton antiporter  HNA is 11, encoded by WP_068753512.1 or WP_068753515.1 or WP_068753522.1 or WP_068754490.1 or WP_068757848.1.
- Ammonium [extracellular space] <-> Ammonium [cytosol]. Ammonia reversible transport, encoded by WP_068753185.1 (can also be spontaneous).
- Nitric oxide [extracellular space] <-> Nitric oxide [cytosol]. NO transport (diffusion), no gene assigned.
- O2 [extracellular space] <-> O2 [cytosol]. O2 transport  diffusion, spontaneous (no gene).
- H+ [extracellular space] + Phosphate [extracellular space] <-> H+ [cytosol] + Phosphate [cytosol]. Phosphate reversible transport via symport, encoded by WP_068756532.1.
- H+ [extracellular space] + (R)-Pantothenate [extracellular space] <-> H+ [cytosol] + (R)-Pantothenate [cytosol]. Pantothenate reversible transport via proton symport, encoded by WP_068756322.1.
- H+ [extracellular space] + L-Proline [extracellular space] <-> H+ [cytosol] + L-Proline [cytosol]. L proline reversible transport via proton symport, encoded by WP_068756158.1.
- Sodium [extracellular space] + L-Proline [extracellular space] -> Sodium [cytosol] + L-Proline [cytosol]. Na+/Proline-L symporter, encoded by WP_068756158.1.
- H+ [extracellular space] + Putrescine [extracellular space] -> H+ [cytosol] + Putrescine [cytosol]. Putrescine transport in via proton symport, reversible, no gene assigned.
- Xanthine [extracellular space] <-> Xanthine [cytosol]. Xanthine reversible transport, no gene assigned.